Dimethylallyl diphosphate biosynthesis in Acinetobacter beijerinckii CIP 110307

Class: Isoprenoid biosynthesis. Proteins placed by automatic annotation (unreviewed entries).

Sub-pathway: dimethylallyl diphosphate from (2E)-4-hydroxy-3-methylbutenyl diphosphate
Step 1 of 1: 4-hydroxy-3-methylbut-2-enyl diphosphate reductase (EC 1.17.7.4). Genes: ispH (F933_01481, N9FQ23)
  dimethylallyl diphosphate + 2 oxidized [2Fe-2S]-[ferredoxin] + H2O = (2E)-4-hydroxy-3-methylbut-2-enyl diphosphate + 2 reduced [2Fe-2S]-[ferredoxin] + 2 H(+) [RHEA:24825]
  isopentenyl diphosphate + 2 oxidized [2Fe-2S]-[ferredoxin] + H2O = (2E)-4-hydroxy-3-methylbut-2-enyl diphosphate + 2 reduced [2Fe-2S]-[ferredoxin] + 2 H(+) [RHEA:24488]
